One subsystem of Xam_BiGG_minimal_media (davidoctaviobotero/Xpm_metabolic_model), a genome-scale metabolic model of Xanthomonas phaseoli pv. manihotis str. CIO151: 3 reactions and 7 genes.
The model file names no subsystems; reactions are grouped by the subsystem or pathway that their identifiers have in BiGG, VMH, KEGG or MetaCyc, so a group may be only a fragment of its pathway.

- Oxalate + 2 H+ + NADH <=> H2O + Glyoxylate + NAD+ in the cytosol. Glyoxylate oxidase, encoded by 1185660.4.peg.4079 or 1185660.4.peg.911 or 1185660.4.peg.4080 or 1185660.4.peg.4081.
- Pyruvate + Glyoxylate <=> 4 Hydroxy 2 oxoglutarate C5H4O6 in the cytosol. 2-dehydro-3-deoxy-phosphogluconate aldolase (EC 4.1.3.16, 4.1.3.42), encoded by (1185660.4.peg.2340 and 1185660.4.peg.2340) or 1185660.4.peg.2340.
- CO2 + Glycolaldehyde <=> Hydroxypyruvate + H+ in the cytosol. Hydroxypyruvate decarboxylase (EC 4.1.1.40), encoded by 1185660.4.peg.3063 or 1185660.4.peg.800.

Genes: 1185660.4.peg.2340, 1185660.4.peg.4079, 1185660.4.peg.911, 1185660.4.peg.4080, 1185660.4.peg.4081, 1185660.4.peg.3063, 1185660.4.peg.800

Subsystem: Glyoxylate and dicarboxylate metabolism